9913 (GEMsforTrophicLevels): Exchange/demand reactions (part 1 of 2)
Organism: Bos taurus
1648 reactions.

1. Transport of Myo-Inositol 1-Phosphate, Proton Symport (MI1Pt)
   H+ [extracellular] + inositol-1-phosphate [extracellular] <-> H+ [cytosol] + inositol-1-phosphate [cytosol]
   Evidence: PMID 8145081

Boundary reactions, extracellular, both ways: benzo[a]pyrene; naphthalene; aflatoxin B1; trichloroethene; bromobenzene; 7,12-dimethylbenz[a]anthracene; 4-(n-nitrosomethylamino)-1-(3-pyridyl)-1-butanone; 1-nitronaphthalene; 1,1-dichloroethylene; 1,2-dibromoethane; TAG-extraction; chylomicron; SMCFA-blood-pool; propanoate; butyrate; valeric acid; hexanoic acid; heptylic acid; octanoic acid; nonanoic acid; decanoic acid; undecylic acid; NEFA blood pool in; glucose; linoleate; linolenate; phytanic acid; histidine; isoleucine; leucine; lysine; methionine; phenylalanine; threonine; tryptophan; valine; H2O; O2; VLDL; HDL; LDL; chylomicron remnant; VLDL remnant; HDL remnant; LDL remnant; NEFA blood pool out; CO2; alanine; asparagine; glutamine; tyrosine; cysteine; arginine; glycine; proline; serine; aspartate; glutamate; Pi; NH3; sulfate; urate; Fe2+; Na+; HCO3-; H+; zinc; K+; Ca2+; choline; ethanolamine; glycerol; acetate; ornithine; sulfite; phospholipids extracellular pool; methylimidazoleacetic acid; 4-aminobutyrate; dopamine; noradrenaline; 5-hydroxy-L-tryptophan; adrenaline; Fe3+; D-aspartate; D-alanine; ethanol; 5-formyl-THF; PNP; lactose; H2S; 1-methylnicotinamide; thiamin-P; thiamin-PPP; heme; dihydroneopterin; biotin; biocytin; heparan sulfate proteoglycan; keratan sulfate I; keratan sulfate I, degradation product 1; keratan sulfate II (core 2-linked); keratan sulfate II (core 4-linked); chondroitin sulfate A (GalNAc4S-GlcA) proteoglycan; chondroitin sulfate B - dermatan sulfate (IdoA2S-GalNAc4S) proteoglycan; chondroitin sulfate C (GalNAc6S-GlcA) proteoglycan; chondroitin sulfate D (GlcNAc6S-GlcA2S) proteoglycan; chondroitin sulfate E (GalNAc4,6diS-GlcA) proteoglycan; hyaluronate; hyaluronan biosynthesis, precursor 1; de-Fuc form of PA6; PA6; n2m2nmasn; sialyl-Tn antigen; disialyl-T antigen; estradiol-17beta 3-glucuronide; LPL; sarcosine; acetoacetate; pyruvate; (R)-3-hydroxybutanoate; L-lactate; D-lactate; mannose; xylitol; fructose; galactose; ADP-ribose; nicotinate; riboflavin; pyridoxine; pantothenate; folate; retinol; iodide; nitrite; chloride; alpha-tocopherol; alpha-tocotrienol; gamma-tocopherol; gamma-tocotrienol; ITP; dITP; hemoglobin; ascorbate; thiamin; hydrogen-cyanide; homoserine; lepidimoide; leukotriene F4; malonate.

Boundary reactions, extracellular, both ways: oxalate; chitin-component; lipoic acid; glucosamine; selenate; 2-acetyl-1-alkyl-sn-glycero-3-phosphocholine; 1-organyl-2-lyso-sn-glycero-3-phosphocholine; citrulline; apoC-lys; D-xylose; glycophosphatidylinositol-(GPI)-anchored-protein-precursor; 10-formyl-THF; 10-formyl-THF-glu(5); 10-formyl-THF-glu(6); 10-formyl-THF-glu(7); fatty acid pool; 13-cis-retinoyl-glucuronide; 24R,25-dihyoxyvitamin D2; (24R)-24,25-dihydroxycalciol; 4-nitrocatechol; 25-hydroxyvitamin D2; calcidiol; 2-hydroxybutyrate; 2-methylcitrate; 3,4-dihydroxyphenylethyleneglycol; L-dopa; cGMP; L-3-amino-isobutanoate; D-3-amino-isobutanoate; 4-hydroxy-debrisoquine; 4-hydroxyphenylacetate; isocaproic-aldehyde; 4-hydroxy-tolbutamide; 4-nitrophenyl-sulfate; 4-pyridoxate; 5-alpha-dihydrotestosterone; 5alpha-dihydrotestosterone-glucuronide; 5alpha-dihydrotestosterone-sulfate; pentaglutamyl-folate(DHF); 5-hydroxy-omeprazole; 5-methyl-THF; pentaglutamyl-folate(THF); hexaglutamyl-folate(DHF); 6beta-hydroxytestosterone; hexaglutamyl-folate(THF); heptaglutamyl-folate(DHF); heptaglutamyl-folate(THF); L-arabitol; acetaldehyde; acetone; type III A glycolipid; type IIIAb; N-acetylglucosamine; acetylcholine; sialyl(1,3)-sialyl(2,6)-galactosylgloboside; sialyl(2,3)-sialyl(2,6)-galactosylgloboside; 3,8-LD1; disialylgalactosylgloboside; VI3NeuAc-nLc6Cer; adenine; adenosine; ADP; ADP-ribose-2-phosphate; etiocholan-3alpha-ol-17-one 3-glucuronide; 1-alkyl-2-lysoglycerol-3-phosphocholine; AKG; beta-alanine; aldosterone; AMP; androsterone; androsterone-glucuronide; antipyrine; alpha-pinene-oxide; (+)-alpha-pinene; 20alpha-hydroxy-4-pregnen-3-one; aquacob(III)alamin; L-arabinose; bilirubin-bisglucuronoside; bilirubin-monoglucuronoside; bilirubin; cAMP; beta-carotene; (-)-trans-carveol; calcitroic acid; cys-gly; cholate; glycocholate; taurocholate; glycochenodeoxycholate; taurochenodeoxycholate; cholesterol; citrate; CMP; CO; coumarin; creatine; cytosine; L-carnitine; cortisol; corticosterone; cytidine; deoxycytidine; deoxyadenosine; 5-deoxyadenosine; debrisoquin; deoxyguanosine; dehydroascorbic acid; dehydroepiandrosterone sulfate; dihydrofolate; digalactosylceramidesulfate; deoxyinosine; edaravone; 2,6-dimethylheptanoyl-carnitine; dopamine-3-O-sulfate; deoxyribose; deoxyuridine; aflatoxin B1-exo-8,9-epoxide; ebastine; hydroxylated-ebastine; estradiol-17beta; 16-glucuronide-estriol; estrone-glucuronide; estrone 3-sulfate; formate; III3Fuc-nLc6Cer; glycolipid; fucacgalfucgalacglcgalgluside heparan sulfate; IV3NeuAc,III3Fuc-nLc4Cer; IV3Neu5Ac,III4Fuc-Lc4Cer; fucfuc132galacglcgal14acglcgalgluside heparan sulfate; fucfucfucgalacglc13galacglcgal14acglcgalgluside heparan sulfate; fucfucfucgalacglcgal14acglcgalgluside heparan sulfate; lacto-N-fucopentaosyl-III-ceramide; fucgalfucgalacglcgalgluside heparan sulfate; fucosyl-galactosylgloboside; 6-deoxy-L-galactose; gal-glcnac-gal-globoside; galfuc12gal14acglcgalgluside heparan sulfate; galfucgalacglcgal14acglcgalgluside heparan sulfate; galgalfucfucgalacglcgalacglcgal14acglcgalgluside heparan sulfate; galgalgalthcrm heparan sulfate; globoside; GD1beta; (5-L-glutamyl)-L-amino acid; GD1c; GDP; betaine; glycerate; GMP; GP1c.

Boundary reactions, extracellular, both ways: GP1calpha; GQ1b; GQ1balpha; guanosine; GT1a; GSSG; GSH; GTP; guanine; H2O2; 4-hydroxy-17beta-estradiol; umbelliferone; 6-hydroxypaclitaxel; hypoxanthine; IDP; IMP; inositol; inosine; cystine; leukotriene A4; leukotriene B4; leukotriene C4; LTD4; leukotriene E4; limonene; maltose; maltotriose; methanol; L-metanephrine; 3-mercaptolactate-cysteine-disulfide; methylglyoxal; NAD+; NADP+; nicotinamide; nifedipine; hydroxy-nifedipine; NO; norepinephrine sulfate; O2-; 9-O-acetylated-GD3; 9-O-acetylated-GT3; hydroxide; omeprazole; (1R,2S)-naphthalene 1,2-oxide; [protein]-L-lysine; perillyl alcohol; phenylacetylglutamine; phylloquinone; progesterone; D-proline; prostaglandin D2; prostaglandin E1; prostaglandin E2; prostaglandin F2alpha; pyridoxamine; pyridoxal; ribitol; retinoate; retinoyl-glucuronide; ribose; D-serine; (S)-3-sulfolactate; sphingosylphosphorylcholine; sphinganine-1-phosphate; sphingosine-1-phosphate; serotonin; starch structure 1; starch structure 2; succinate; sucrose; D-tagatose; taurine; paclitaxel; thiocyanate; THF; thymine; thymidine; thyroxine; tolbutamide; trehalose; triiodothyronine; 3,5,3-triiodothyronine-4-sulfate; testosterone; testosterone glucuronide; testosterone sulfate; thiosulfate; thromboxane A2; tyramine-O-sulfate; UDP; UMP; uracil; urea; uridine; UTP; vitamin D2; vitamin D3; 12-hydroxydodecanoic acid; 14-hydroxytetradecanoic acid; 16-hydroxyhexadecanoic acid; 19-hydroxytestosterone; galactosylglycerol; maltodecaose; phenylacetylglycine; XTP; itaconate; estriol; etiocholanolone; D-ornithine; D-arginine; ADP-glucose; ADP-mannose; D-ribulose; creatinine; glucose-1,6-bisphosphate; hyodeoxycholate; glycodeoxycholate; L-iduronic acid; 4-nitrophenyl-phosphate; 5-L-gamma-glutamyl; agmatine; D-glucitol; G00022; G00032; G00086; N-acetyl-D-mannosamine; orotate; pyridoxal-phosphate; spermine dialdehyde; xanthurenate; homovanillate; G00040; G00079; G00082; G00083; V3(NeuAc)2-Gb5Cer; n5m2masn; coproporphyrin I; coproporphyrin III; gpi_sig; dgpi_prot heparan sulfate; dem2emgacpail_prot heparan sulfate; glcnac-alpha-1,4-core 2; 3-deoxy-D-glycero-D-galacto-2-nonulosonic acid; eumelanin; core 5; core 7; core 8; mem2emgacpail_prot heparan sulfate; 4-hydroxyretinoic acid; m3gacpail_prot heparan sulfate.

Boundary reactions, extracellular, both ways: spermine; dolichol; glycogen; albumin; 1-Acyl Phosphoglycerol; Fatty Acid 9-Cis-Retinol; adrenic acid; eicosanoate; arachidonate; ATP; Beta-Tocopherol; DPA; ceramide-1P pool; DHA; 1,2-diacylglycerol-LD-TAG pool; (4Z,7Z,10Z,13Z,16Z)-DPA; dihomo-gamma-linolenate; omega-3-arachidonic acid; elaidate; Ley Glycolipid; Leb Glycolipid; (S)-Glycerate; glycogenin G4G7; Glycogen, Structure 4 (Glycogenin-1,6-{2[1,4-Glc], [1,4-Glc]}); Glycogen, Structure 5 (Glycogenin-2[1,4-Glc]); palmitate; palmitolate; cerotic acid; histamine; margaric acid; lignocerate; (6Z,9Z)-octadecadienoic acid; gamma-linolenate; 2-lysolecithin pool; 1-acylglycerol-3P pool; nervonic acid; stearate; oleate; PC-LD pool; PE-LD pool; PG-CL pool; Phytanate; PS-LD pool; pentadecylic acid; retinyl-ester; 9-cis-retinol; 11-cis-retinol; stearidonic acid; TAG-VLDL pool; (6Z,9Z,12Z,15Z,18Z,21Z)-THA; (9Z,12Z,15Z,18Z,21Z)-TPA; (6Z,9Z,12Z,15Z,18Z)-TPA; (9Z,12Z,15Z,18Z)-TTA; EPA; myristic acid; cis-vaccenic acid; Cholesterol Ester; cholesterol-ester pool; cholest-5-ene-3beta,7alpha,24(S)-triol; cholest-5-ene-3beta,7alpha,25-triol; cholest-5-ene-3beta,7alpha,27-triol; 4-aminobutanal; 6-[(1S,2R)-1,2-dihydroxy-3-triphosphooxypropyl]-7,8-dihydropterin; CTP; dGMP; dGTP; glycerone; DHAP; dTMP; dTTP; FAD; formaldehyde; glucose-1-phosphate; isomaltose; 3-keto-beta-D-galactose; lactose-6-phosphate; 3-ketolactose; gamma-glutamyl-beta-cyanoalanine; uroporphyrinogen I; coproporphyrinogen I; gamma-glutamyl-3-aminopropiononitrile; GM2; GM1; PRPP; UDP-glucose; prostaglandin H2; prostaglandin I2; CDP; dTDP; L-3-cyanoalanine; antichymotrypsin; antitrypsin; apoA1; fibrinogen; haptoglobin; plasminogen; prothrombin; [apotransferin]; chitobiose; Chenodeoxycholate; taurolithocholate; glycolithocholate; tauroursodeoxycholate; glycoursodeoxycholate; sulfochenodeoxycholate; Gm4-Pool; glutathionyl-leukotriene C4; S-glutathionyl-2-4-dinitrobenzene; S-glutathionyl-ethacrynic acid; lithocholate; ursodeoxycholate; sulfoglycolithocholate; sulfotaurolithocholate; reverse triiodthyronine; prostaglandin A1; prostaglandin A2; prostaglandin B1; prostaglandin B2; prostaglandin C1; prostaglandin C2; prostaglandin D1; prostaglandin D3; prostaglandin E3; prostaglandin F1alpha; prostaglandin F2beta; prostaglandin G2; malonyl-CoA; eicosanoyl-CoA; CoA; 3-oxodocosanoyl-CoA; spermine monoaldehyde; spermidine monoaldehyde 2; spermidine dialdehyde; hypothiocyanite; spermidine monoaldehyde 1; maltopentaose; beta-casomorphin; beta-casomorphin (1-6); neocasomorphin; neocasomorphin (1-5); apelin-13; apelin-(1-12); maltoheptaose; maltononaose; Cyanosulfurous Acid Anion; Cyanate; 2,3-cyclic-UMP; 3-UMP; kinetensin; kinetensin 1-7.

Boundary reactions, extracellular, both ways: kinetensin 1-8; neuromedin N; neuromedin N(1-4); kinetensin 1-3; kinetensin 4-8; N-acetyl-seryl-aspartyl-lysyl-proline; N-acetyl-seryl-aspartate; lysyl-proline; hypochlorite; nitryl-chloride; gamma-CEHC-glucuronide; gamma-carboxyethyl-hydroxychroman; UDP-galactose; ceramide pool; D-galactosyl-N-acylsphingosine; alloxan; CDP-ethanolamine; 1,2-Diacyl-Sn-Glycerol (Didodecanoyl, N-C12:0); alpha-CEHC-glucuronide; 3-carboxy-alpha-chromanol; hepoxilin A3; 3-Hydroxy Butyryl Carnitine; 3-Hydroxydodecanoylcarnitine; 3-Hydroxydecanoylcarnitine; 3-Hydroxyhexadecenoylcarnitine; 3-Hydroxyhexadecanoylcarnitine; 3-Hydroxy-Isovaleryl Carnitine; 3-Hydroxyoctadecadienoylcarnitine; 3-Hydroxyoctadecanoyl Carnitine; 3-Hydroxy-Octadecenoyl Carnitine; 3-Hydroxy-Tetradecanoyl Carnitine; 3-Hydroxy Tetradecenoyl-7-Carnitine; 3-Hydroxy Trans7,10-Hexadecadienoyl Carnitine; 3-Hydroxy Trans5,8Tetradecadienoyl Carnitine; Decenoyl Carnitine; Decanoyl Carnitine; Sebacoyl Carnitine; Dodecanedioyl Carnitine; Hexadecanedioic Acid Mono-L-Carnitine Ester; Malonyl Carnitine; O-butanoylcarnitine; Succinyl Carnitine; Tiglyl Carnitine; Glutaryl Carnitine; Hexanoyl Carnitine; Adipoyl Carnitine; Octenoyl Carnitine; L-octanoylcarnitine; Suberyl Carnitine; Dodecenoyl Carnitine; Lauroyl Carnitine; Decadienoyl Carnitine; cis-erucic acid; behenic acid; Docosanedioicacid; Isovaleryl Carnitine; Tetradecadienoyl Carnitine; Tetradecenoyl Carnitine; trans-4-hydroxy-L-proline; cobamide-coenzyme; D-alanyl-D-alanine; Beta-Glucans; carnosine; 3alpha,12alpha-dihydroxy-5beta-cholanate; Beta Glucan-Glycocholate Complex; Beta Glucan-Taurocholic Acid Complex; Beta Glucan-Taurodeoxycholic Acid Complex; Glycyl-Glycine; Glycylsarcosine; Gums; Guar Gum-Deoxyxholic Acid Complex; Guar Gum-Glycocholate Complex; Guar Gum-Taurocholic Acid Complex; Leucyl-Glycine; Leucylleucine; Pectin; Pectin-Deoxycholic Acid Complex; Pectin-Glycocholate Complex; Pectin-Taurocholic Acid Complex; Psyllium; Psillium-Glycocholic Acid Complex; Psyllium-Taurocholic Acid Complex; Psyllium-Taurodeoxycholic Acid Complex; S-Sulfo-L-Cysteine; taurodeoxycholate; cysteamine; dephospho-CoA; FMN; hypotaurine; phosphopantetheine; pantetheine; ubiquinone; ubiquinol; 4-hydroxyphenylpyruvate; 3-methyl-2-oxobutyrate; 2-oxo-3-methylvalerate; 4-methyl-2-oxopentanoate; 5-methylthioadenosine; 5-oxoproline; SAH; AICAR; anthranilate; N-carbamoyl-L-aspartate; 2-phospho-D-glycerate; 5-hydroxyindoleacetate; 3-ureidopropionate; phosphocholine; L-cystathionine; dCMP; dimethylglycine; ethanolamine-phosphate; sn-glycerol-3-PC; glyceraldehyde; guanidinoacetate; homocysteine; isocitrate; 4-hydroxy-2-quinolinecarboxylic acid; L-2-aminoadipate; kynurenine; PEP; quinolinate; xanthosine-5-phosphate; xanthosine; 3-phospho-D-glycerate; 3-hydroxyanthranilate; UDP-glucuronate; 3-hydroxy-L-kynurenine; nicotinate ribonucleotide; orotidine-5-phosphate; sn-glycerol-3-phosphate; argininosuccinate; O-acetylcarnitine; O-propanoylcarnitine; (6Z,9Z)-octadecadienoylcarnitine; octadecenoylcarnitine(5); stearoylcarnitine; L-palmitoylcarnitine; palmitoleoyl-carnitine; 3-Methyl-Thio-Propionate; 8,9-EET; 12(S)-HPETE; 15(S)-HPETE; 15-Keto-Prostaglandin F2A; 21-hydroxypregnenolone; 2-oxoadipate; 4-hydroxyphenyllactate; 3-hydroxyisobutyrate; hydracrylate; 3-(3-Hydroxy-Phenyl)Propionate Hydroxy Derivative Glucuronide; 3-Methylhistidine.

Boundary reactions, extracellular, both ways: 3-ureidoisobutyrate; 4-acetamidobutanoate; gamma-butyrobetaine; dihydrothymine; 5,6-Dihydrouracil; 5(S)-HPETE; provitamin D3; Acetyl-Glycine; Acetyl-L-Lysine; N-acetylornithine; Acetyl-Threonine; Adipic Acid; 2-Hydroxyadipic Acid; SAM; 19-Hydroxyandrost-4-Ene-3,17-Dione; O-Arachidonoyl Ethanolamine; biliverdin; (S)-2-aminobutanoate; N-acetylmethionine; 13(S)-HPODE; 5(S)-HETE; prostaglandin J2; lipoxin A4; lipoxin B4; anandamide; 5,6-EET; 11,12-EET; 14,15-EET; 9(10)-EpOME; 12(13)-EpOME; 6-oxo-prostaglandin F1alpha; 5beta-cholestane-3alpha,7alpha,12alpha,24s,25-pentol; 8-Dehydrocholesterol; N-acetyl-L-alanine; N-acetyl-L-asparagine; beta-hydroxy-beta-methylbutyrate; 3-O-methyldopa; 6-trans-LTB4; 15(S)-HETrE; 15-deoxy-PGD2; androsterone sulfate; 5,12,20-TriHETE; 15(S)-HEPE; leukotriene B5; 14,15-DiHETE; cortisone; C12:0-Ethanolamide, Didecanoyl Ethanolamide; Dihomo-Gamma-Linolenoyl Ethanolamide; Docosahexaenoyl Ethanolamide; Docosatetraenoyl Ethanolamide (22:4, Delta 7, 10, 13, 16); Dodecanedioic Acid; (9E)-octadecenoylcarnitine; N-formimino-L-glutamate; methylmalonate; Heptadecanoyl Thanolamide (C17:0); Hexadecenoyl Ethanolamide, C16:1-Ethanolamide (Delta 9); Hexadecanediocacid; homogentisate; homocarnosine; Homocitrulline; hexanoyl-CoA; 20-COOH-LTB4; 20-OH-LTB4; Linoleoyl Ethanolamide; linoleic-carnitine; L-pipecolate; 1-Arachidonoyl Glycerol; 1-Linoleoylglycerol; 1-Oleoylglycerol; 1-Palmitoylglycerol; 1-Stearoylglycerol; (R)-mevalonate; inositol-1-phosphate; N-acetyl-L-aspartate; N-(omega)-hydroxyarginine; Oleoyl Ethanolamide; 1-Arachidonoylglycerophosphoinositol; 1-Palmitoylglycerophosphoinositol; 1-Stearoylglycerophosphoinositol; 2-Linoleoylglycerophosphocholine; 2-Oleoylglycerophosphocholine; 2-Palmitoylglycerophosphocholine; 2-Stearoylglycerophosphocholine; 1-Arachidonoyl-Glycero-3-Phosphocholine; 1-Docosahexaenoylglycerophosphocholine; 1-Eicosadienoylglycerophosphocholine (Delta 11,14); 1-Eicosatrienoylglycerophosphocholine (Delta 11, 14, 17); 1-Heptadecanoylglycerophosphocholine; 1-Linoleoylglycerophosphocholine (Delta 9,12); 1-Myristoylglycerophosphocholine; 1-Pentadecanoylglycerophosphocholine, Sn1-Lpc (15:0); 1-Octadeca-Trienoylglycerophosphocholine, Sn1-Lpc (18:3, Delta 9, 12, 15); 1-Octadeca-Trienoylglycerophosphocholine, Sn1-Lpc (18:3, Delta 6, 9, 12); 1-Nonadecanoylglycerophosphocholine, Sn1-Lpc (19:0); 1-Eicosenoylglycerophosphocholine (Delta 11) ,Sn1-Lpc (20:1); 1-Dihomo-Linolenoylglycerophosphocholine (20:3, Delta 8, 11, 14), Lysopc A C20:3; 1-Eicosatetraenoylglycerophosphocholine (Delta 8, 11, 14, 17), Sn1-Lpc (20:4); 1-Eicosapentenoylglycerophosphocholine (Delta 5, 8, 11, 14, 17), Sn1-Lpc (20:5); 1-Docosatetraenoylglycerophosphocholine (Delta 7, 10, 13, 16), Sn1-Lpc (22:4); 1-Docosapentenoylglycerophosphocholine (Delta 7, 10, 13, 16, 19), Sn1-Lpc (22:5)-W3; 1-Docosapentenoylglycerophosphocholine (Delta 4, 7, 10, 13, 16), Sn1-Lpc (22:5)-W6; 1-Docosahexenoylglycerophosphocholine (Delta 4, 7, 10, 13, 16, 19), Sn1-Lpc (22:6); 1-Lignocericylglycerophosphocholine (24:0), Lysopc A C24; Lysopc A C26:1 (Delta 5); Lysopc A C28:0; Lysopc A C28:1 (Delta 5); 1-Oleoylglycerophosphocholine (Delta 9); 1-Palmitoylglycerophosphocholine; 1-Palmitoleoylglycerophosphocholine (Delta 9); 1-Stearoylglycerophosphocholine; L-hydroxylysine; 1-Didecanoylglycerophosphoethanolamine (C12:0 Pe); 1-Tridecanoylglycerophosphoethanolamine (C13:0 Pe); 1-Myristoylglycerophosphoethanolamine (C14:0 Pe); 1-Pentadecanoylglycerophosphoethanolamine (C15:0 Pe); 1-Hexadecenoylglycerophosphoethanolamine (C16:1 Pe, Delta 9); 1-Heptadecanoylglycerophosphoethanolamine (C17:0 Pe); 1-Eicosatrienoylglycerophosphoethanolamine (Delta 11, 14, 17), Lpe (20:3); 1-Docosatetraenoyglycerophosphoethanolamine (22:4, Delta 7, 10, 13, 16); 1-Docosahexenoylglyceroethanolamine (Delta 4, 7, 10, 13, 16, 19), Lpe (22:6); 2-Linoleoylglycerophosphoethanolamine; 1-Arachidonoyl-Sn-Glycero-3-Phosphoethanolamine; 1-Dihomo-Linolenoylglycerophosphoethanolamine (20:3, Delta 8, 11, 14); 1-Linoleoylglycerophosphoethanolamine (Delta 9,12); Pentadecanoyl Thanolamide (C15:0); 1-Oleoylglycerophosphoethanolamine (Delta 9); 1-Palmitoylglycerophosphoethanolamine; 1-Stearoylglycerophosphoethanolamine; Palmitoylethanolamide; saccharopine; Sebacicacid; Sm (D18:0/24:1), Sphingomyelin; Sm (D18:1/14:0), Sphingomyelin; Sm (D18:1/15:0), Sphingomyelin; Sm (D18:1/16:0), Sphingomyelin; Sm (D18:1/16:1), Sphingomyelin; Sm (D18:1/17:0), Sphingomyelin; Sm (D18:1/18:0), Sphingomyelin; Sm (D18:1/18:1), Sphingomyelin; Sm (D18:1/20:0), Sphingomyelin; Sm (D18:1/20:1), Sphingomyelin; Sm (D18:1/21:0), Sphingomyelin; Sm (D18:1/22:0), Sphingomyelin; Sm (D18:1/22:1), Sphingomyelin; Sm (D18:1/23:0), Sphingomyelin; Sm (D18:0/24:0), Sphingomyelin; Sm (D18:0/25:0), Sphingomyelin; Stearoyl Ethanolamide; Suberic Acid; Cia-5,8, Tetradecadienoic Acid.

Boundary reactions, extracellular, both ways: C14:0-Ethanolamide, Tetradecanoyl Ethanolamide; threonate; N6,N6,N6-trimethyl-L-lysine; Tridecanoyl Thanolamide (C13:0); tetradecenoylcarnitine(5); thromboxane B2; urocanate; 10-HETE; 1-Vaccenoyl-Cholesterol, Cholesterol-Ester (18:1, Delta 11); 1-Linoleoyl-Cholesterol, Cholesterol-Ester (18:2, Delta 9, 12); 1-Gamma-Linolenoyl-Cholesterol, Cholesterol-Ester (18:3, Delta 6, 9, 12); Cholesteryl Arachidonate, Cholesterol-Ester (20:4, Delta 5,8,11,14); 1-Timnodnoyl-Cholesterol, Cholesterol-Ester (20:5, Delta 5,8,11,14,17); Cholesteryl Docosahexanoate, Cholesterol-Ester (22:6, Delta 4,7,10,13,16,19); Acetyl Isoleucine (Chemspider Id: 9964364); N-Acetylleucine; Acetylhomoserine; Phenylacetylglycine_phacgly; 3-(3-Hydroxy-Phenyl)Propionate; 3-methoxytyramine; 5-aminolevulinate; D-Arabitol; N-acetyl-L-glutamate; allantoin; cis-gondoic acid; (8Z,11Z,14Z)-Eicosatrienoic Acid; lauric acid; Glycerol 2-Phosphate; glycolate; L-cysteate; OAA; phenylacetate; Phenyllactate; 3-phosphoserine; (9E)-tetradecenoic acid; 3-Hydroxycinnamic Acid; 3-Hydroxyphenylpropionic Acid (3-Hppa); hippurate; benzoate; P-Cresol; P-Cresol Sulfate; Indoxyl Sulfate; normetanephrine; 16alpha-hydroxyestrone; retinal; maltotetraose; L-Prolinylglycine; dihydrobiopterin; tetrahydrobiopterin; Alanyl-Arginyl-Cysteine; Alanyl-Arginyl-Glycine; Alanyl-Asparaginyl-Leucine; Alanyl-Glycyl-Lysine; Alanyl-Histidyl-Alanine; Alanyl-Lysine-Threonine; Arginyl-Alanyl-Alanine; Arginyl-Alanine-Phenylalanine; Arginyl-Alanyl-Threonine; Arginyl-Arginine; Arginyl-Arginyl-Lysine; Arginyl-Arginyl-Metheonine; Arginyl-Cystinyl-Glycine; Arginyl-Cystinyl-Serine; Arginyl-Glutamyl-Glutamate; Arginyl-Glutamyl-Proline; Arginyl-Glycyl-Glycine; Arginyl-Histidyl-Threonine; Arginyl-Leucyl-Phenylalanine; Arginyl-Lysyl-Aspartate; Arginyl-Phenylalanine-Arginine; Arginyl-Prolyl-Methionine; Arginyl-Prolyl-Threonine; Arginyl-Seryl-Serine; Argtyrval; Arginyl-Valyl-Cysteine; Arginyl-Valyl-Tryptophan; Asparaginyl-Asparaginyl-Arginine; Asparaginyl-Cysteinyl-Cysteine; Asparaginyl-Methionyl-Proline; Asparaginyl-Phenylalanyl-Aspartate; Asparaginyl-Phenylalanyl-Cysteine; Asparaginyl-Tyrosyl-Glycine; Asparaginyl-Tyrosyl-Phenylalanine; Asparaginyl-Tyrosyl-Threonine; Asparaginyl-Alanyl-Arginine; Aspartyl-Asparaginyl-Glutamate; Aspartyl-Glutamate; Aspartyl-Glutamyl-Proline; Aspartyl-Glutamyl-Tryptophan; Aspartyl-Histidyl-Cysteine; Aspartyl-Histidyl-Proline; Aspartyl-Lysyl-Glutamate; Aspartyl-Lysyl-Histidine; Aspartyl-Methionyl-Aspartate; Aspartyl-Prolyl-Lysine; Aspartyl-Valyl-Asparagine; Cystyl-Asparaginyl-Methionine; Cystyl-Aspartyl-Phenylalanine; Cystyl-Cysteine; Cystyl-Glutaminyl-Methionine; Cystyl-Glutamyl-Histidine; Cystyl-Glutamyl-Tryptophan; Cystyl-Leucyl-Threonine; Cystyl-Seryl-Methionine; Cystyl-Tyrosyl-Asparagine; Glutaminyl-Asparaginyl-Glutamine; Glutaminyl-Histidyl-Histidine; Glutaminyl-Histidyl-Lysine; Glutaminyl-Lysyl-Lysine; Glutaminyl-Lysyl-Tryptophan; Glutaminyl-Prolyl-Glutamate; Glutaminyl-Tryptophanyl-Glutamate; Glutaminyl-Tyrosyl-Leucine; Glutaminyl-Arginyl-Leucine; Glutaminyl-Asparaginyl-Leucine; Glutamyl-Glutamate; Glutamyl-Isoleucyl-Lysine; Glutamyl-Leucine; Glutamyl-Methionine; Glutamyl-Methioninyl-Histidine; Glutamyl-Threonine; Glutamyl-Threonyl-Lysine; Glutamyl-Tryptophanyl-Alanine; Glycyl-Histidyl-Asparagine; Glycyl-Histidyl-Lysine; Glycyl-Lysyl-Cysteine; Glycyl-Lysyl-Phenylalanine; Glycyl-Tyrosyl-Lysine; Glycyl-Valyl-Histidine; Histidyl-Arginyl-Cysteine; Histidyl-Arginyl-Serine; Histidyl-Aspartate; Histidyl-Cystyl-Cysteine; Histidyl-Glutaminyl-Alanine; Histidyl-Glutamate; Histidyl-Glutamyl-Glutamine; Histidyl-Lysyl-Lysine; Histidyl-Histidyl-Lysine; Histidyl-Lysyl-Alanine; Histidyl-Lysyl-Glutamate; Histidyl-Lysyl-Isoleucine; Histidyl-Lysyl-Threonine; Histidyl-Lysyl-Valine; Histidyl-Methionine; Histidyl-Methionyl-Glutamine; Histidyl-Phenylalanyl-Arginine; Histidyl-Prolyl-Lysine; Histidyl-Tryptophanyl-Histidine; Isoleucyl-Arginyl-Isoleucine; Isoleucyl-Asparaginyl-Histidine.